Carbohydrate-active enzymes of one genome, by CAZy family (locus or protein name [GenBank protein]).
Glycoside Hydrolases (GH) in 58 proteins; GlycosylTransferases (GT) in 42 proteins; Carbohydrate Esterases (CE) in 4 proteins; Carbohydrate-Binding Modules (CBM) in 10 proteins

GH1 (4): PX343_06515 [WEE18567.1]; PX343_06170 [WEE18500.1]; PX343_04935 [WEE18281.1]; PX343_04145 (BglA) [WEE18132.1]
GH2 (2): PX343_03215 (EbgA) [WEE17956.1]; PX343_17200 [WEE16349.1]
GH3 (2): PX343_13465 (NagZ) [WEE15640.1]; PX343_08140 (BglX) [WEE18868.1]
GH4 (2): PX343_00085 [WEE17376.1]; PX343_13005 [WEE15556.1]
GH8 (1): PX343_01105 (BcsZ) [WEE17568.1]
GH13 (5): PX343_09780 (AmyA) [WEE19164.1]; PX343_00885 (MalS) [WEE17525.1]; PX343_19960 [WEE16862.1]; PX343_11385 [WEE19466.1]; PX343_19935 (TreC) [WEE16857.1]
GH18+CBM5+CBM5 (1): PX343_14610 [WEE15859.1]
GH19 (1): PX343_07015 [WEE18656.1]
GH19+CBM73 (1): PX343_14600 [WEE15857.1]
GH23 (5): PX343_14605 (IagB) [WEE15858.1]; PX343_03825 (MltC) [WEE19525.1]; PX343_05880 (MltF) [WEE18447.1]; PX343_10535 (EmtA) [WEE19308.1]; PX343_19105 (SltY) [WEE16703.1]
GH23+CBM50+CBM50 (1): PX343_18030 (MltD) [WEE16503.1]
GH31 (2): PX343_14930 [WEE15922.1]; PX343_21955 [WEE17227.1]
GH37 (2): PX343_01170 [WEE17581.1]; PX343_10585 [WEE19318.1]
GH38 (2): PX343_15415 (MngB) [WEE16011.1]; PX343_19955 [WEE16861.1]
GH43 (1): PX343_18520 [WEE16591.1]
GH63 (1): PX343_03195 (YgjK) [WEE17952.1]
GH65 (1): PX343_11420 [WEE19473.1]
GH73 (1): PX343_13590 (FlgJ) [WEE15665.1]
GH77 (1): PX343_01680 (MalQ) [WEE17674.1]
GH88 (2): PX343_15535 [WEE16034.1]; PX343_03530 [WEE18012.1]
GH102 (1): PX343_04495 (MltA) [WEE18195.1]
GH103 (1): PX343_05010 (MltB) [WEE18296.1]
GH105 (1): PX343_10060 [WEE19216.1]
GH108 (1): PX343_09610 [WEE19134.1]
GH154 (2): PX343_15545 [WEE16036.1]; PX343_03520 [WEE18010.1]
GH186 (2): PX343_13750 (MdoG) [WEE15696.1]; PX343_11710 [WEE15315.1]
GHnc (7): PX343_19590 [WEE16794.1]; PX343_23230 [WEE19792.1]; PX343_00135 [WEE17386.1]; PX343_00890 [WEE17526.1]; PX343_09135 [WEE19048.1]; PX343_22830 [WEE19725.1]; PX343_13515 (YceG) [WEE15650.1]
GT2 (8): PX343_00660 [WEE17481.1]; PX343_17465 [WEE16398.1]; PX343_01340 [WEE17613.1]; PX343_00700 [WEE17489.1]; PX343_08395 (WcaA) [WEE18917.1]; PX343_01095 (BcsA) [WEE17566.1]; PX343_13745 (MdoH) [WEE15695.1]; PX343_08415 (WcaE) [WEE18920.1]
GT2+GT25 (1): PX343_17480 [WEE16401.1]
GT4 (3): PX343_08440 (WcaI) [WEE18923.1]; PX343_08470 (WcaL) [WEE18929.1]; PX343_00630 [WEE17475.1]
GT5 (1): PX343_01640 (GlgA) [WEE17666.1]
GT8 (3): PX343_00645 [WEE17478.1]; PX343_00650 [WEE17479.1]; PX343_00640 [WEE17477.1]
GT9 (3): PX343_00670 (RfaC) [WEE17483.1]; PX343_00675 (RfaF) [WEE17484.1]; PX343_00655 (RfaQ) [WEE17480.1]
GT19 (1): PX343_18170 (LpxB) [WEE16525.1]
GT20 (1): PX343_09945 (OtsA) [WEE19194.1]
GT26 (1): PX343_22335 (WecG) [WEE17289.1]
GT28 (1): PX343_18620 (MurG) [WEE16610.1]
GT30 (1): PX343_00625 (WaaA) [WEE17474.1]
GT35 (2): PX343_01645 (GlgP) [WEE17667.1]; PX343_01675 (MalP) [WEE17673.1]
GT51 (4): PX343_01770 (MrcA) [WEE17692.1]; PX343_02650 (MtgA) [WEE17850.1]; PX343_06035 (PbpC) [WEE18478.1]; PX343_18330 (MrcB) [WEE16556.1]
GT52 (1): PX343_00170 [WEE17392.1]
GT56 (1): PX343_22345 [WEE17291.1]
GT84+GH189+GH94 (1): PX343_17860 [WEE16472.1]
GT111 (1): PX343_08525 [WEE18940.1]
GT119 (2): PX343_18625 (FtsW) [WEE16611.1]; PX343_15865 (MrdB) [WEE16091.1]
GT120 (1): PX343_22340 (WzyE) [WEE17290.1]
GT121 (1): PX343_00665 [WEE17482.1]
GTnc (3): PX343_08405 (WcaC) [WEE18919.1]; PX343_07055 [WEE18662.1]; PX343_08500 (PseG) [WEE18935.1]
CE8 (1): PX343_15200 [WEE15976.1]
CE9 (2): PX343_15705 (NagA) [WEE16067.1]; PX343_02980 (NagA) [WEE17912.1]
CE11 (1): PX343_18590 (LpxC) [WEE16605.1]
CBM34+GH13 (1): PX343_16970 (MalZ) [WEE16303.1]
CBM48+GH13 (2): PX343_01630 (GlgX) [WEE17664.1]; PX343_01625 (GlgB) [WEE17663.1]
CBM50 (4): PX343_04215 (ActS) [WEE18145.1]; PX343_10155 (MepM) [WEE19235.1]; PX343_04795 (NlpD) [WEE18254.1]; PX343_05205 (LysM) [WEE18328.1]

Name of this entry: Citrobacter koseri L2395.